"fatty acid α-oxidation I"

Organism: Manihot esculenta
Source: CassavaCyc table of unknown date (computationally predicted pathway/genome database)

Reaction steps:
1. a 2,3,4-saturated fatty acid + dioxygen => a (2R)-2-hydroperoxyfatty acid (EC 1.13.11; RXN-4121)
   enzyme: "fatty acid α-dioxygenase", encoded by Manes.14G168900, Manes.15G179900, Manes.17G124300
   follows step 3
2. a (2R)-2-hydroperoxyfatty acid + H+ => a fatty aldehyde + CO2 + H2O (RXN-4122; spontaneous)
3. a fatty aldehyde + NAD+ + H2O => a fatty acid + NADH + 2 H+ (EC 1.2.1.3; RXN-4142)
   enzyme: fatty aldehyde dehydrogenase, encoded by Manes.18G079000, Manes.18G078900, Manes.02G165200
   enzyme: aldehyde dehydrogenase (NAD(+)), encoded by Manes.16G117200, Manes.15G004800, Manes.14G067600, Manes.13G031200, Manes.11G018400, Manes.04G146300, Manes.02G100300, Manes.16G117300, Manes.14G002200, Manes.11G017900, Manes.11G017800, Manes.06G165200
4. a (2R)-2-hydroperoxyfatty acid => a 2(R)-hydroxy fatty acid (RXN-4141)
   no enzyme is linked to this step in the database
   follows step 1

Genes (18): Manes.14G168900, Manes.15G179900, Manes.17G124300, Manes.18G079000, Manes.18G078900, Manes.16G117200, Manes.15G004800, Manes.14G067600, Manes.13G031200, Manes.11G018400, Manes.04G146300, Manes.02G165200, Manes.02G100300, Manes.16G117300, Manes.14G002200, Manes.11G017900, Manes.11G017800, Manes.06G165200

Identifier: PWY-2501
Synonyms: fatty acid α-oxidation
Pathway class: Fatty Acid Degradation
Evidence in the reference record: experimental
References: PMID 12432929, 10938370, 10455113, 14522973, 12060227

Summary (from the reference record of this pathway):
Although β-oxidation is the major route for fatty acid degradation, fatty acids can also be subject to α- and ω-oxidation. In α-oxidation, a fatty acid is oxidized at the α-position (C-2) to give rise to a 2-hydroperoxy fatty acid. 2-hydroperoxy fatty acids are chemically unstable and are quickly converted to chain-shortened (by one carbon) fatty aldehydes through decarboxylation, or to 2-hydroxy fatty acids. The chain-shortened fatty aldehydes are further oxidized to free fatty acids which can enter the next round of α-oxidation. The conversion of the intermediate 2(R)-hydroperoxy fatty acids to 2(R)-hydroxy fatty acids may be spontaneous or catalyzed by a peroxidase[PMID 12432929]. The 70 kDa subunit of pea α-dioxygenase was shown possess such a peroxidase activity[PMID 10938370]. Similarly, the conversion of the chain-shortened aldehydes to corresponding fatty acids may be spontaneous or catalyzed by a NAD+ oxidoreductase. The 50 kDa subunit of pea α-dioxygenase was shown to have an aldehyde dehydrogenase activity with NAD+. Both polysaturated and unsaturated fatty acids are effective substrates in the pathway. Among the tested ones are laurate, palmitate, stearate, oleate, linoleate, linolenate, and arachidonate. In animal and human, α-oxidation is important to degrade β-methyl branched fatty acids which cannot be degraded through β-oxidation. The physiological role of fatty acid α-oxidation in plants is not clear. It is expected to be involved in chlorophyll/phytol degradation. It has also been suggested that the pathway may be related to seed germination (in the case of pea where α-dioxygenase is induced only during seed germination[PMID 10938370]) and plant response to wounding and plant-pathogen interactions (in the case of tobacco and Arabidopsis where α-dioxygenase is induced upon pathogen attack[PMID 14522973][PMID 12060227]).
